Organism: Elaeis guineensis
Source: MapMan bin assignment (PLAZA 5.0)

Genes assigned to this bin (2):
- p5.00_sc00069_p0007
- p5.00_sc00099_p0005

MapMan bin: Vesicle trafficking > post-Golgi trafficking > vesicle tethering > RAB-GTPase membrane association > RAB-GDI displacement factor (GDF) activities > A-class Rab-GDF protein
Identifier: 22.3.4.4.3.1
Parent bin: Vesicle trafficking > post-Golgi trafficking > vesicle tethering > RAB-GTPase membrane association > RAB-GDI displacement factor (GDF) activities
